N(7)-methylguanine-tRNA biosynthesis in Desulfosporosinus orientis DSM 765

Class: tRNA modification. Proteins placed by automatic annotation (unreviewed entries).

Member: tRNA (guanine(46)-N(7))-methyltransferase (EC 2.1.1.33). Genes: trmB (Desor_4504, G7W9J6)
  guanosine(46) in tRNA + S-adenosyl-L-methionine = N(7)-methylguanosine(46) in tRNA + S-adenosyl-L-homocysteine [RHEA:42708]
